Organism: Oryza sativa ssp. japonica
Source: MapMan bin assignment (PLAZA 5.0)

Component Pam16 (2):
- LOC9268634 (mitochondrial import inner membrane translocase subunit PAM16 like 2)
- LOC4348915 (mitochondrial import inner membrane translocase subunit PAM16 like 2)

Component Pam18 (3):
- LOC4334293 (mitochondrial import inner membrane translocase subunit TIM14-3)
- LOC4324086 (mitochondrial import inner membrane translocase subunit TIM14-1)
- LOC4342627 (mitochondrial import inner membrane translocase subunit TIM14-1)

Component Tim44 (1):
LOC4343001

Component Tim17 (5):
- LOC107278397 (mitochondrial import inner membrane translocase subunit TIM17-2)
- LOC4333113 (mitochondrial import inner membrane translocase subunit TIM17-1)
- LOC4343846 (mitochondrial import inner membrane translocase subunit TIM17-2)
- Os03g0415600
- Os03g0415700

Component Tim23 (4):
- LOC4330283 (mitochondrial import inner membrane translocase subunit TIM23-1)
- LOC4331390 (mitochondrial import inner membrane translocase subunit TIM23-2)
- LOC4349135 (mitochondrial import inner membrane translocase subunit TIM23-2)
- OSJNBa0005N02.5

Component Tim21 (1):
LOC9272347

Phosphatase component Tim50 (2):
LOC4327028, LOC4339299

Component B14-7 (2):
LOC4346603, LOC4330528

MapMan bin: Protein translocation > mitochondrion > inner mitochondrion membrane TIM translocation system
Identifier: 23.2.3
Parent bin: Protein translocation > mitochondrion
Child terms with annotated genes: Protein translocation > mitochondrion > inner mitochondrion membrane TIM translocation system > component Pam16 (2); Protein translocation > mitochondrion > inner mitochondrion membrane TIM translocation system > component Pam18 (3); Protein translocation > mitochondrion > inner mitochondrion membrane TIM translocation system > component Tim44 (1); Protein translocation > mitochondrion > inner mitochondrion membrane TIM translocation system > component Tim17 (5); Protein translocation > mitochondrion > inner mitochondrion membrane TIM translocation system > component Tim23 (4); Protein translocation > mitochondrion > inner mitochondrion membrane TIM translocation system > component Tim21 (1); Protein translocation > mitochondrion > inner mitochondrion membrane TIM translocation system > phosphatase component Tim50 (2); Protein translocation > mitochondrion > inner mitochondrion membrane TIM translocation system > component B14-7 (2)
